# NSUN6
Organism: Homo sapiens
Evidence: text mining, prediction, high-throughput screens or automatic expansion of pathway diagrams; not curated as such by hand
Identifier: Q8TEA1
Protein name: tRNA (cytosine(72)-C(5))-methyltransferase NSUN6

Text-mined or predicted regulation:
1. E2F4 (Transcription factor E2F4) regulates transcription of NSUN6 [HTRIdb, PAZAR, DoRothEA confidence D; PMID 17531812]
2. Transcription factors without a cited paper, each regulates transcription of NSUN6: CEBPA, CTCF, ETS1, FOS, FOXA1, GATA2, GATA3, HNF4A, PRDM14, STAT1, TFAP2C [PAZAR, DoRothEA confidence D]; ELK1, KMT2B, SP1, STAT2, VDR, ZBTB11 [ReMap, DoRothEA confidence D]